Organism: Gemella haemolysans ATCC 10379. Proteins placed by automatic annotation (unreviewed entries).

Member: coproporphyrin ferrochelatase (EC 4.99.1.9). Genes: hemH (GEMHA0001_0963, C5NVP7)
  Fe-coproporphyrin III + 2 H(+) = coproporphyrin III + Fe(2+) [RHEA:49572]

Pathway: protoheme biosynthesis (porphyrin-containing compound metabolism) in Gemella haemolysans ATCC 10379.
